EMBL GEMs Flavobacterium beibuense F44 8: Valine, leucine and isoleucine degradation
Organism: Flavobacterium beibuense F44 8
4 reactions and 3 genes.
The model file names no subsystems; reactions are grouped by the subsystem or pathway that their identifiers have in BiGG, VMH, KEGG or MetaCyc, so a group may be only a fragment of its pathway.

- H2O + 2-Methylprop-2-enoyl-CoA => (S)-3-Hydroxyisobutyryl-CoA in the cytosol. 3-hydroxyacyl-CoA dehydratase (3-hydroxyisobutyryl-CoA) (mitochondria) (EC 4.2.1.17), no gene assigned.
- H2O + Trans-2-Methylbut-2-enoyl-CoA <=> (S)-3-Hydroxy-2-methylbutyryl-CoA in the cytosol. 2 Methylprop 2 enoyl CoA  2 Methylbut 2 enoyl CoA (EC 4.2.1.17), encoded by WP_035134606.1.
- NAD+ + (S)-3-Hydroxy-2-methylbutyryl-CoA <=> H+ + NADH + 2-Methyl-3-acetoacetyl-CoA in the cytosol. 3 hydroxyacyl CoA dehydrogenase  2 Methylacetoacetyl CoA (EC 1.1.1.35), encoded by WP_035132785.1.
- CoA + 2-Methyl-3-acetoacetyl-CoA => Acetyl-CoA + Propanoyl-CoA in the cytosol. 2-Methylacetyl-CoA thiolase (EC 2.3.1.9), encoded by WP_035132787.1.

Genes: WP_035134606.1, WP_035132785.1, WP_035132787.1